EMBL GEMs Prochlorococcus marinus subsp marinus str CCMP1375 CCMP1375 SS120: Arginine and proline metabolism
Organism: Prochlorococcus marinus subsp marinus str CCMP1375 CCMP1375 SS120
23 reactions and 20 genes.
The model file names no subsystems; reactions are grouped by the subsystem or pathway that their identifiers have in BiGG, VMH, KEGG or MetaCyc, so a group may be only a fragment of its pathway.

1. Acetylornithine deacetylase (ACODA), EC 3.5.1.16
   N2-Acetyl-L-ornithine + H2O -> Acetate + Ornithine  (cytosol)

2. Ornithine carbamoyltransferase (OCBT), EC 2.1.3.3
   Carbamoyl phosphate + Ornithine <-> L-Citrulline + H+ + Phosphate  (cytosol)
   Genes: NP_875728.1

3. Argininosuccinate synthase (ARGSS), EC 6.3.4.5
   L-Aspartate + ATP + L-Citrulline -> AMP + N(omega)-(L-Arginino)succinate + H+ + Diphosphate  (cytosol)
   Genes: NP_876266.1

4. Argininosuccinate lyase (ARGSL), EC 4.3.2.1
   N(omega)-(L-Arginino)succinate <-> L-Arginine + Fumarate  (cytosol)
   Genes: NP_874406.1

5. Arginine decarboxylase (ARGDC), EC 4.1.1.19
   L-Arginine + H+ -> Agmatine + CO2  (cytosol)
   Genes: NP_874443.1

6. Agmatinase (AGMT), EC 3.5.3.11
   Agmatine + H2O -> Putrescine + Urea  (cytosol)
   Genes: NP_876240.1

7. Putrescine Transaminase (PTRCTA), EC 2.6.1.82
   2-Oxoglutarate + Putrescine -> 4-Aminobutanal + L-Glutamate  (cytosol)

8. Aminobutyraldehyde dehydrogenase (ABUTD), EC 1.2.1.3
   4-Aminobutanal + H2O + NAD+ -> 4-Aminobutanoate + 2 H+ + NADH  (cytosol)
   Genes: NP_874768.1

9. 4-aminobutyrate transaminase (ABTA), EC 2.6.1.19
   4-Aminobutanoate + 2-Oxoglutarate -> L-Glutamate + Succinic semialdehyde  (cytosol)
   Genes: NP_874875.1 or NP_875766.1

10. N-acetylglutamate synthase (ACGS), EC 2.3.1.1
   Acetyl-CoA + L-Glutamate -> N-Acetyl-L-glutamate + CoA + H+  (cytosol)
   Genes: NP_874448.1 or NP_874957.1

11. Acetylglutamate kinase (ACGK), EC 2.7.2.8
   N-Acetyl-L-glutamate + ATP -> N-Acetyl-L-glutamyl 5-phosphate + ADP  (cytosol)
   Genes: NP_874892.1

12. N-acetyl-g-glutamyl-phosphate reductase (AGPR), EC 1.2.1.38
   N-Acetyl-L-glutamate 5-semialdehyde + NADP+ + Phosphate <-> N-Acetyl-L-glutamyl 5-phosphate + H+ + NADPH  (cytosol)
   Genes: NP_875336.1

13. Acetylornithine transaminase (ACOTA), EC 2.6.1.11
   N2-Acetyl-L-ornithine + 2-Oxoglutarate <-> N-Acetyl-L-glutamate 5-semialdehyde + L-Glutamate  (cytosol)
   Genes: NP_875766.1

14. Glutamate 5-kinase (GLU5K), EC 2.7.2.11
   ATP + L-Glutamate -> ADP + L-Glutamate 5-phosphate  (cytosol)
   Genes: NP_875256.1

15. Glutamate-5-semialdehyde dehydrogenase (G5SD), EC 1.2.1.41
   L-Glutamate 5-phosphate + H+ + NADPH -> L-Glutamate 5-semialdehyde + NADP+ + Phosphate  (cytosol)
   Genes: NP_875463.1

16. L-glutamate 5-semialdehyde dehydratase (spontaneous) (G5SADs)
   L-Glutamate 5-semialdehyde -> 1-Pyrroline-5-carboxylate + H+ + H2O  (cytosol)
   Genes: none (spontaneous)

17. Pyrroline-5-carboxylate reductase (P5CR), EC 1.5.1.2
   1-Pyrroline-5-carboxylate + 2 H+ + NADPH -> NADP+ + L-Proline  (cytosol)
   Genes: NP_874787.1

18. Pyrroline-5-carboxylate reductase(nadh) (P5CRx), EC 1.5.99.8
   1-Pyrroline-5-carboxylate + 2 H+ + NADH -> NAD+ + L-Proline  (cytosol)
   Genes: NP_874787.1

19. Succinate-semialdehyde dehydrogenase (NAD) (SSALx), EC 1.2.1.24
   H2O + NAD+ + Succinic semialdehyde -> 2 H+ + NADH + Succinate  (cytosol)
   Genes: NP_875621.1

20. Spermidine synthase (SPMS), EC 2.5.1.16
   S-Adenosylmethioninamine + Putrescine -> 5-Methylthioadenosine + H+ + Spermidine  (cytosol)
   Genes: NP_876239.1

21. Methylthioadenosine nucleosidase (MTAN), EC 3.2.2.9
   5-Methylthioadenosine + H2O -> 5-Methylthio-D-ribose + Adenine  (cytosol)

22. Adenosylmethionine decarboxylase (ADMDC), EC 4.1.1.50
   S-Adenosyl-L-methionine + H+ -> S-Adenosylmethioninamine + CO2  (cytosol)
   Genes: NP_876118.1

23. Carbamoyl-phosphate synthase (glutamine-hydrolysing) (CBPS), EC 6.3.5.5
   2 ATP + L-Glutamine + H2O + Bicarbonate -> 2 ADP + Carbamoyl phosphate + L-Glutamate + 2 H+ + Phosphate  (cytosol)
   Genes: NP_875137.1 and NP_875289.1